Glyoxylate cycle in Plenodomus tracheiphilus IPT5

Class: Carbohydrate metabolism. Proteins placed by automatic annotation (unreviewed entries).

Sub-pathway: (S)-malate from isocitrate
Step 2 of 2: malate synthase (EC 2.3.3.9). Genes: T440DRAFT_468060 (A0A6A7B833)
  glyoxylate + acetyl-CoA + H2O = (S)-malate + CoA + H(+) [RHEA:18181]
